beta-Lactam resistance - Aeromicrobium senzhongii
KEGG pathway asez01501
Organism: Aeromicrobium senzhongii (Prokaryotes > Bacteria > Actinomycetota > Aeromicrobium)
The steps and any description are KEGG's general ones. This genome's genes are matched to them by orthology.
Class: Human Diseases > Drug resistance: antimicrobial

The beta-lactam antibiotics are the most widely used group of antibiotics, which exert their effect by interfering with the structural crosslinking of peptidoglycans in bacterial cell walls. Over the past decades, a rapid increase in the number of beta-lactam-resistant clinical isolates is observed. Bacterial resistance to beta-lactam antibiotics can be achieved by any of the following strategies: producing inactivating enzymes called beta-lactamases, altering the beta-lactam targets of penicillin-binding proteins (PBPs), reducing transport of beta-lactams into the periplasmic space via changes in porins, and using the mechanisms for exclusion of beta-lactams by way of efflux pumps. Resistance may result from intrinsic properties of organisms, through gene mutations, and through plasmid- and transposon-specified genes.

Interactions and regulation (reference wiring, genes placed by orthology)
* Key: -> activation, -| inhibition, => induced expression, =| repressed expression, --- binding, -+- dissociation, ..> indirect effect, -/- lost interaction, ... state change.
* bla -| beta-Lactam antibiotics
* beta-Lactam antibiotics -| H9L21_05985 [ftsI]
* beta-Lactam antibiotics -> H9L21_10285 [oppA] group (H9L21_10285 [oppA], H9L21_10280 [oppB], H9L21_10275 [oppC], H9L21_10270 [oppF]) (indirect effect)

Genes
* H9L21_10285: ABC transporter substrate-binding protein [K15580]
* H9L21_10280: ABC transporter permease [K15581]
* H9L21_10275: ABC transporter permease [K15582]
* H9L21_10270: ABC transporter ATP-binding protein [K10823, K15583]
* bla (H9L21_07660): class A beta-lactamase [K17836; EC 3.5.2.6]
* H9L21_05985: penicillin-binding protein 2 [K03587; EC 3.4.16.4]
